MapMan bin: Vesicle trafficking > ER export trafficking > vesicle tethering > TRAPP-I tethering complex > component TRAPPC3/BET3
Species: Solanum tuberosum
Database: MapMan bin assignment (PLAZA 5.0)
Identifier: 22.1.3.1.3
Parent bin: Vesicle trafficking > ER export trafficking > vesicle tethering > TRAPP-I tethering complex

Genes assigned to this bin (2):
- PGSC0003DMG400029125
- LOC102586597 (trafficking protein particle complex subunit 3-like)
